A KEGG organism pathway
Organism: Methylocystis heyeri (Prokaryotes > Bacteria > Alphaproteobacteria > Methylocystis)
Genes are placed on KEGG's reference pathway by orthology. The organism may not use every step.
Only part of this genome's gene assignments is listed here.

## Reactions
- 1-Hydroxymethylnaphthalene => 1-Naphthaldehyde. 1-Hydroxymethylnaphthalene + NAD+ <=> 1-Naphthaldehyde + NADH + H+ (R06917, EC 1.1.1.1). Catalysed by alcohol dehydrogenase, propanol-preferring: H2LOC_017030.
- (2-Naphthyl)methanol => 2-Naphthaldehyde. (2-Naphthyl)methanol + NAD+ <=> 2-Naphthaldehyde + NADH + H+ (R06927, EC 1.1.1.1). Catalysed by alcohol dehydrogenase, propanol-preferring: H2LOC_017030.

Name of this pathway: Naphthalene degradation - Methylocystis heyeri
KEGG pathway mhey00626
Class: Metabolism > Xenobiotics biodegradation and metabolism
